Organism: Arabidopsis thaliana
Source: MapMan bin assignment (PLAZA 5.0)

Genes assigned to this bin (1):
- NDC1 (NAD(P)H dehydrogenase C1)

MapMan bin: Cellular respiration > oxidative phosphorylation > alternative NAD(P)H dehydrogenase activities > type-II NAD(P)H dehydrogenase activities > NAD(P)H dehydrogenase (NDC)
Identifier: 2.4.2.1.3
Parent bin: Cellular respiration > oxidative phosphorylation > alternative NAD(P)H dehydrogenase activities > type-II NAD(P)H dehydrogenase activities
